EMBL GEMs Halomonas elongata HEK1: Transport, extracellular
Organism: Halomonas elongata HEK1
27 reactions and 17 genes.
The model file names no subsystems; reactions are grouped by the subsystem or pathway that their identifiers have in BiGG, VMH, KEGG or MetaCyc, so a group may be only a fragment of its pathway.

1. Acetoacetate transport via proton symport (ACACt2)
   Acetoacetate [extracellular space] + H+ [extracellular space] ⇌ Acetoacetate [cytosol] + H+ [cytosol]
   Genes: WP_065241647.1

2. Acetaldehyde reversible transport (ACALDt)
   Acetaldehyde [extracellular space] ⇌ Acetaldehyde [cytosol]
   Genes: none (spontaneous)

3. L alanine reversible transport via proton symport (ALAt2r)
   L-Alanine [extracellular space] + H+ [extracellular space] ⇌ L-Alanine [cytosol] + H+ [cytosol]
   Genes: WP_013331525.1

4. L arganine reversible transport via proton symport (ARGt2r)
   L-Arginine [extracellular space] + H+ [extracellular space] → L-Arginine [cytosol] + H+ [cytosol]
   Genes: WP_065241019.1

5. ARGtiDF (ARGt5r)
   L-Arginine [extracellular space] ⇌ L-Arginine [cytosol]
   Genes: WP_065241019.1

6. Butyrate transport via proton symport, reversible (BUTt2r)
   Butyrate (n-C4:0) [extracellular space] + H+ [extracellular space] ⇌ Butyrate (n-C4:0) [cytosol] + H+ [cytosol]
   Genes: WP_065241647.1

7. Benzoate transport (diffusion) (BZt)
   Benzoate [extracellular space] ⇌ Benzoate [cytosol]
   Genes: none (spontaneous)

8. Lysine/Cadaverine antiporter (CADVt)
   1,5-Diaminopentane [cytosol] + H+ [extracellular space] + L-Lysine [extracellular space] → H+ [cytosol] + L-Lysine [cytosol] + 1,5-Diaminopentane [extracellular space]
   Genes: WP_065241777.1

9. LYStiDF (LYSt5r)
   L-Lysine [extracellular space] ⇌ L-Lysine [cytosol]
   Genes: WP_065241019.1

10. CO2 transporter via diffusion (CO2t)
   CO2 [extracellular space] ⇌ CO2 [cytosol]
   Genes: none (spontaneous)

11. Deoxyadenosine transport in via proton symport (DADNt2)
   Deoxyadenosine [extracellular space] + H+ [extracellular space] → Deoxyadenosine [cytosol] + H+ [cytosol]
   Genes: WP_013332914.1

12. Deoxycytidine transport in via proton symport (DCYTt2)
   Deoxycytidine [extracellular space] + H+ [extracellular space] → Deoxycytidine [cytosol] + H+ [cytosol]
   Genes: WP_013332914.1

13. D lactate transport via proton symport (D_LACt2)
   H+ [extracellular space] + D-Lactate [extracellular space] ⇌ H+ [cytosol] + D-Lactate [cytosol]
   Genes: WP_065241755.1

14. Deoxyuridine transport in via proton symport (DURIt2)
   Deoxyuridine [extracellular space] + H+ [extracellular space] → Deoxyuridine [cytosol] + H+ [cytosol]
   Genes: WP_013332914.1

15. Glycine reversible transport via proton symport (GLYt2r)
   Glycine [extracellular space] + H+ [extracellular space] ⇌ Glycine [cytosol] + H+ [cytosol]
   Genes: WP_013331525.1

16. H2O transport via diffusion (H2Ot)
   H2O [extracellular space] ⇌ H2O [cytosol]
   Genes: WP_065241079.1 (can also be spontaneous)

17. H2St
   Hydrogen sulfide [extracellular space] ⇌ Hydrogen sulfide [cytosol]
   Genes: none (spontaneous)

18. Potassium reversible transport  via proton symport (Kt2r)
   H+ [extracellular space] + Potassium [extracellular space] → H+ [cytosol] + Potassium [cytosol]
   Genes: WP_041602616.1 or WP_065241132.1

19. Melibiose transport in via symport (MELIBt2)
   H+ [extracellular space] + Melibiose [extracellular space] → H+ [cytosol] + Melibiose [cytosol]

20. Sodium proton antiporter  HNA is 11 (NAt3_1)
   Sodium [cytosol] + H+ [extracellular space] → H+ [cytosol] + Sodium [extracellular space]
   Genes: WP_013333263.1 or WP_013333267.1 or WP_013333273.1 or WP_013333274.1 or WP_065241462.1 or WP_065241986.1 or WP_082995172.1

21. Ammonia reversible transport (NH4t)
   Ammonium [extracellular space] ⇌ Ammonium [cytosol]
   Genes: none (spontaneous)

22. O2 transport  diffusion (O2t)
   O2 [extracellular space] ⇌ O2 [cytosol]
   Genes: none (spontaneous)

23. Ornithine transport via diffusion (ORNt)
   Ornithine [extracellular space] ⇌ Ornithine [cytosol]
   Genes: WP_065241019.1

24. L proline reversible transport via proton symport (PROt2r)
   H+ [extracellular space] + L-Proline [extracellular space] ⇌ H+ [cytosol] + L-Proline [cytosol]
   Genes: WP_065241024.1

25. Na+/Proline-L symporter (PROt4)
   Sodium [extracellular space] + L-Proline [extracellular space] → Sodium [cytosol] + L-Proline [cytosol]
   Genes: WP_065241024.1

26. Uracil transport via facilated diffusion (URAt)
   Uracil [extracellular space] ⇌ Uracil [cytosol]

27. Uridine transport in via proton symport (URIt2)
   H+ [extracellular space] + Uridine [extracellular space] → H+ [cytosol] + Uridine [cytosol]
   Genes: WP_013332914.1

Genes: WP_065241647.1, WP_013331525.1, WP_065241019.1, WP_065241777.1, WP_013332914.1, WP_065241755.1, WP_065241079.1, WP_041602616.1, WP_065241132.1, WP_013333263.1, WP_013333267.1, WP_013333273.1, WP_013333274.1, WP_065241462.1, WP_065241986.1, WP_082995172.1, WP_065241024.1